Aminoacyl-tRNA biosynthesis - Sphingobium sp. TKS
KEGG pathway spht00970
Organism: Sphingobium sp. TKS (Prokaryotes > Bacteria > Alphaproteobacteria > Sphingobium)
The steps and any description are KEGG's general ones. This genome's genes are matched to them by orthology.
Class: Genetic Information Processing > Translation

Reactions:
- L-Tyrosine => L-Tyrosyl-tRNA(Tyr). ATP + L-Tyrosine + tRNA(Tyr) <=> AMP + Diphosphate + L-Tyrosyl-tRNA(Tyr) (R02918, EC 6.1.1.1). Catalysed by tyrosyl-tRNA synthetase: K426_11825.
- L-Alanine => L-Alanyl-tRNA. ATP + L-Alanine + tRNA(Ala) <=> AMP + Diphosphate + L-Alanyl-tRNA (R03038, EC 6.1.1.7). Catalysed by alanyl-tRNA synthetase: alaS (K426_12440).
- L-Arginine => L-Arginyl-tRNA(Arg). ATP + L-Arginine + tRNA(Arg) <=> AMP + Diphosphate + L-Arginyl-tRNA(Arg) (R03646, EC 6.1.1.19). Catalysed by arginyl-tRNA synthetase: argS (K426_16710).
- L-Asparaginyl-tRNA(Asn) => L-Aspartyl-tRNA(Asn). L-Asparaginyl-tRNA(Asn) + L-Glutamate + Orthophosphate + ADP <=> L-Aspartyl-tRNA(Asn) + L-Glutamine + ATP + H2O (R04212, EC 6.3.5.6). Catalysed by aspartyl-tRNA(Asn)/glutamyl-tRNA(Gln) amidotransferase subunit A: gatA (K426_12080); aspartyl-tRNA(Asn)/glutamyl-tRNA(Gln) amidotransferase subunit B: gatB (K426_12085); aspartyl-tRNA(Asn)/glutamyl-tRNA(Gln) amidotransferase subunit C: gatC (K426_12075).
- L-Cysteine => L-Cysteinyl-tRNA(Cys). ATP + L-Cysteine + tRNA(Cys) <=> AMP + Diphosphate + L-Cysteinyl-tRNA(Cys) (R03650, EC 6.1.1.16). Catalysed by cysteinyl-tRNA synthetase: K426_06605.
- Glutaminyl-tRNA => L-Glutamyl-tRNA(Gln). Glutaminyl-tRNA + L-Glutamate + Orthophosphate + ADP <=> L-Glutamyl-tRNA(Gln) + L-Glutamine + ATP + H2O (R03905, EC 6.3.5.7). Catalysed by aspartyl-tRNA(Asn)/glutamyl-tRNA(Gln) amidotransferase subunit A: gatA; aspartyl-tRNA(Asn)/glutamyl-tRNA(Gln) amidotransferase subunit B: gatB; aspartyl-tRNA(Asn)/glutamyl-tRNA(Gln) amidotransferase subunit C: gatC.
- Glycine => Glycyl-tRNA(Gly). ATP + Glycine + tRNA(Gly) <=> AMP + Diphosphate + Glycyl-tRNA(Gly) (R03654, EC 6.1.1.14). Catalysed by glycyl-tRNA synthetase alpha chain: glyQ (K426_13565); glycyl-tRNA synthetase beta chain: glyS (K426_13560).
- L-Histidine => L-Histidyl-tRNA(His). ATP + L-Histidine + tRNA(His) <=> AMP + Diphosphate + L-Histidyl-tRNA(His) (R03655, EC 6.1.1.21). Catalysed by histidyl-tRNA synthetase: hisS (K426_00275).
- L-Isoleucine => L-Isoleucyl-tRNA(Ile). ATP + L-Isoleucine + tRNA(Ile) <=> AMP + Diphosphate + L-Isoleucyl-tRNA(Ile) (R03656, EC 6.1.1.5). Catalysed by isoleucyl-tRNA synthetase: ileS (K426_14410).
- L-Leucine => L-Leucyl-tRNA. ATP + L-Leucine + tRNA(Leu) <=> AMP + Diphosphate + L-Leucyl-tRNA (R03657, EC 6.1.1.4). Catalysed by leucyl-tRNA synthetase: leuS (K426_00120).
- L-Lysine => L-Lysyl-tRNA. ATP + L-Lysine + tRNA(Lys) <=> AMP + Diphosphate + L-Lysyl-tRNA (R03658, EC 6.1.1.6). Catalysed by lysyl-tRNA synthetase, class I: lysK (K426_18075).
- L-Methionine => L-Methionyl-tRNA. ATP + L-Methionine + tRNA(Met) <=> AMP + Diphosphate + L-Methionyl-tRNA (R03659, EC 6.1.1.10). Catalysed by methionyl-tRNA synthetase: K426_12935.
- L-Methionyl-tRNA + 10-Formyltetrahydrofolate <=> Tetrahydrofolate + N-Formylmethionyl-tRNA (R03940, EC 2.1.2.9). Catalysed by methionyl-tRNA formyltransferase: K426_15360, K426_20865.
- L-Phenylalanine => L-Phenylalanyl-tRNA(Phe). ATP + L-Phenylalanine + tRNA(Phe) <=> AMP + Diphosphate + L-Phenylalanyl-tRNA(Phe) (R03660, EC 6.1.1.20). Catalysed by phenylalanyl-tRNA synthetase alpha chain: pheS (K426_20515); phenylalanyl-tRNA synthetase beta chain: pheT (K426_20510).
- L-Proline => L-Prolyl-tRNA(Pro). ATP + L-Proline + tRNA(Pro) <=> AMP + Diphosphate + L-Prolyl-tRNA(Pro) (R03661, EC 6.1.1.15). Catalysed by prolyl-tRNA synthetase: K426_13215.
- L-Serine => L-Seryl-tRNA(Ser). ATP + L-Serine + tRNA(Ser) <=> AMP + Diphosphate + L-Seryl-tRNA(Ser) (R03662, EC 6.1.1.11). Catalysed by seryl-tRNA synthetase: K426_07705.
- L-Threonine => L-Threonyl-tRNA(Thr). ATP + L-Threonine + tRNA(Thr) <=> AMP + Diphosphate + L-Threonyl-tRNA(Thr) (R03663, EC 6.1.1.3). Catalysed by threonyl-tRNA synthetase: thrS (K426_19790).
- L-Tryptophan => L-Tryptophanyl-tRNA(Trp). ATP + L-Tryptophan + tRNA(Trp) <=> AMP + Diphosphate + L-Tryptophanyl-tRNA(Trp) (R03664, EC 6.1.1.2). Catalysed by tryptophanyl-tRNA synthetase: K426_17740.
- L-Valine => L-Valyl-tRNA(Val). ATP + L-Valine + tRNA(Val) <=> AMP + Diphosphate + L-Valyl-tRNA(Val) (R03665, EC 6.1.1.9). Catalysed by valyl-tRNA synthetase: valS (K426_15550).
- L-Aspartate => L-Aspartyl-tRNA(Asp). tRNA(Asp) + L-Aspartate + ATP <=> L-Aspartyl-tRNA(Asp) + Diphosphate + AMP (R05577, EC 6.1.1.12). Catalysed by aspartyl-tRNA synthetase: aspS (K426_19555).
- L-Glutamate => L-Glutamyl-tRNA(Glu). tRNA(Glu) + L-Glutamate + ATP <=> L-Glutamyl-tRNA(Glu) + Diphosphate + AMP (R05578, EC 6.1.1.17). Catalysed by glutamyl-tRNA synthetase: gltX (K426_08135), K426_17920.
- L-Serine => L-Seryl-tRNA(Sec). ATP + L-Serine + tRNA(Sec) <=> AMP + Diphosphate + L-Seryl-tRNA(Sec) (R08218, EC 6.1.1.11). Catalysed by seryl-tRNA synthetase: K426_07705.

Other genes on the map:
- K426_t21044: tRNA-Ala [K14218]
- K426_t21064: tRNA-Ala [K14218]
- K426_t21092: tRNA-Ala [K14218]
- K426_t21094: tRNA-Ala [K14218]
- K426_t25388: tRNA-Ala [K14218]
- K426_t21100: tRNA-Arg [K14219]
- K426_t21102: tRNA-Arg [K14219]
- K426_t21110: tRNA-Arg [K14219]
- K426_t21116: tRNA-Arg [K14219]
- K426_t21118: tRNA-Arg [K14219]
- K426_t21082: tRNA-Asn [K14220]
- K426_t21084: tRNA-Asn [K14220]
- K426_t21068: tRNA-Asp [K14221]
- K426_t21070: tRNA-Asp [K14221]
- K426_t21120: tRNA-Cys [K14222]
- K426_t21122: tRNA-Gln [K14223]
- K426_t21128: tRNA-Gln [K14223]
- K426_t21078: tRNA-Glu [K14224]
- K426_t21130: tRNA-Glu [K14224]
- K426_t21054: tRNA-Gly [K14225]
- K426_t21060: tRNA-Gly [K14225]
- K426_t21114: tRNA-Gly [K14225]
- K426_t21088: tRNA-His [K14226]
- K426_t21042: tRNA-Ile [K14227]
- K426_t25386: tRNA-Ile [K14227]
- K426_t25392: tRNA-Ile [K14227]
- K426_t21050: tRNA-Leu [K14228]
- K426_t21090: tRNA-Leu [K14228]
- K426_t21108: tRNA-Leu [K14228]
- K426_t21112: tRNA-Leu [K14228]
- K426_t21134: tRNA-Leu [K14228]
- K426_t21086: tRNA-Lys [K14229]
- K426_t21104: tRNA-Lys [K14229]
- K426_t21106: tRNA-Lys [K14229]
- K426_t21046: tRNA-Met [K14230]
- K426_t21072: tRNA-Met [K14230]
- K426_t21074: tRNA-Met [K14230]
- K426_t25390: tRNA-Met [K14230]
- K426_t21138: tRNA-Phe [K14231]
- K426_t21052: tRNA-Pro [K14232]
- K426_t21066: tRNA-Pro [K14232]
- K426_t21076: tRNA-Pro [K14232]
- K426_t21056: tRNA-Ser [K14233]
- K426_t21058: tRNA-Ser [K14233]
- K426_t21096: tRNA-Ser [K14233]
- K426_t21140: tRNA-Ser [K14233]
- K426_t21048: tRNA-Thr [K14234]
- K426_t21080: tRNA-Thr [K14234]
- K426_t21126: tRNA-Thr [K14234]
- K426_t21124: tRNA-Trp [K14235]
- K426_t21132: tRNA-Tyr [K14236]
- K426_t21062: tRNA-Val [K14237]
- K426_t21098: tRNA-Val [K14237]
- K426_t21136: tRNA-Val [K14237]
